(S)-3-hydroxy-3-methylglutaryl-CoA degradation in Fusarium mangiferae

Class: Metabolic intermediate metabolism. Proteins placed by automatic annotation (unreviewed entries).

Sub-pathway: acetoacetate from (S)-3-hydroxy-3-methylglutaryl-CoA
Step 1 of 1: hydroxymethylglutaryl-CoA lyase (EC 4.1.3.4). Genes: FMAN_01470 (A0A1L7SCZ2), FMAN_09673 (A0A1L7UB96)
  (3S)-3-hydroxy-3-methylglutaryl-CoA = acetoacetate + acetyl-CoA [RHEA:24404]
